Pathway: Carbapenem biosynthesis - Kwoniella newhampshirensis
KEGG pathway kne00332
Organism: Kwoniella newhampshirensis (Eukaryotes > Fungi > Basidiomycetes > Tremellomycetes)
Projected from a reference pathway through KEGG orthologs, so not all of it need apply to this organism.
Class: Metabolism > Biosynthesis of other secondary metabolites

Reactions
* L-Glutamate => L-Glutamyl 5-phosphate. ATP + L-Glutamate <=> ADP + L-Glutamyl 5-phosphate (R00239, EC 2.7.2.11). Catalysed by glutamate 5-kinase: IAR55_002555 (92179813).
* L-Glutamyl 5-phosphate => L-Glutamate 5-semialdehyde. L-Glutamate 5-semialdehyde + Orthophosphate + NADP+ <=> L-Glutamyl 5-phosphate + NADPH + H+ (R03313, EC 1.2.1.41). Catalysed by glutamate-5-semialdehyde dehydrogenase: IAR55_005128 (92182386).
